Transport, Outer Membrane Porin in Kibdelosporangium aridum DSM 43828
Subsystem of EMBL GEMs Kibdelosporangium aridum DSM 43828, a genome-scale metabolic model of Kibdelosporangium aridum DSM 43828. It holds 61 reactions and 1 gene.
The model file names no subsystems; reactions are grouped by the subsystem or pathway that their identifiers have in BiGG, VMH, KEGG or MetaCyc, so a group may be only a fragment of its pathway.

reaction | equation | compartment | EC | gene rule | PMID
3hoxpactex: 3 hydroxyphenylacetic acid transport via diffusion extracellular to periplasm | 3 Hydroxyphenylacetic acid [extracellular space] <-> 3 Hydroxyphenylacetic acid [periplasm] | several | - | WP_084433948.1 | -
5DGLCNtex: 5-Dehydro-D-gluconate transport via diffusion (extracellular to periplasm) | 5-Dehydro-D-gluconate [extracellular space] <-> 5-Dehydro-D-gluconate [periplasm] | several | - | - | -
ABUTtex: 4-aminobutyrate transport via diffusion (extracellular to periplasm) | 4-Aminobutanoate [extracellular space] <-> 4-Aminobutanoate [periplasm] | several | - | - | -
ADEtex: Adenine transport via diffusion (extracellular to periplasm) | Adenine [extracellular space] <-> Adenine [periplasm] | several | - | - | -
AKGtex: Alpha-ketoglutarate transport via diffusion (extracellular to periplasm) | 2-Oxoglutarate [extracellular space] <-> 2-Oxoglutarate [periplasm] | several | - | - | -
ALLTNtex: Allantoin transport via diffusion (extracellular to periplasm) | Allantoin [extracellular space] <-> Allantoin [periplasm] | several | - | - | -
AMPtex: AMP transport via diffusion (extracellular to periplasm) | AMP [extracellular space] <-> AMP [periplasm] | several | - | - | -
ARGtex: L-arginine transport via diffusion (extracellular to periplasm) | L-Arginine [extracellular space] <-> L-Arginine [periplasm] | several | - | - | -
ASCBtex: L-ascorbate transport via diffusion (extracellular to periplasm) | L-Ascorbate [extracellular space] <-> L-Ascorbate [periplasm] | several | - | - | -
ASPtex: L-aspartate transport via diffusion (extracellular to periplasm) | L-Aspartate [extracellular space] <-> L-Aspartate [periplasm] | several | - | - | -
BUTtex: Butyrate transport via diffusion (extracellular to periplasm) | Butyrate (n-C4:0) [extracellular space] <-> Butyrate (n-C4:0) [periplasm] | several | - | - | -
CD2tex: Cadmium (Cd+2) transport via diffusion (extracellular to periplasm) | Cadmium [extracellular space] <-> Cadmium [periplasm] | several | - | - | -
CGLYtex: L-Cysteinylglycine transport via diffusion (extracellular to periplasm) | Cys-Gly [extracellular space] <-> Cys-Gly [periplasm] | several | - | - | -
CHLtex: Choline transport via diffusion (extracellular to periplasm) | Choline [extracellular space] <-> Choline [periplasm] | several | - | - | -
CITtex: Citrate transport via diffusion (extracellular to periplasm) | Citrate [extracellular space] <-> Citrate [periplasm] | several | - | - | -
CLBtex: Cellobiose transport transport via diffusion extracellular to periplasm | Cellobiose [extracellular space] <-> Cellobiose [periplasm] | several | - | WP_084433948.1 | -
CLBtpp: Cellobiose transport via permease | Cellobiose [periplasm] -> Cellobiose [cytosol] | several | - | - | -
CMPtex: CMP transport via diffusion (extracellular to periplasm) | CMP [extracellular space] <-> CMP [periplasm] | several | - | - | -
COBALT2tex: Cobalt (Co+2) transport via diffusion (extracellular to periplasm) | Co2+ [extracellular space] <-> Co2+ [periplasm] | several | - | - | -
CRNtex: L-carnitine transport via diffusion (extracellular to periplasm) | L-Carnitine [extracellular space] <-> L-Carnitine [periplasm] | several | - | - | -
CYTDtex: Cytidine transport via diffusion (extracellular to periplasm) | Cytidine [extracellular space] <-> Cytidine [periplasm] | several | - | - | -
DALAtex: D-Alanine transport via diffusion (extracellular to periplasm) | D-Alanine [extracellular space] <-> D-Alanine [periplasm] | several | - | - | -
DAMPtex: DAMP transport via diffusion (extracellular to periplasm) | DAMP [extracellular space] <-> DAMP [periplasm] | several | - | - | -
DARBtex: D-arabinose transport via diffusion (extracellular to periplasm) | D Arabinose [extracellular space] <-> D Arabinose [periplasm] | several | - | WP_084433948.1 | -
DCAtex: Decanoate transport via diffusion (extracellular to periplasm) | Decanoate (n-C10:0) [extracellular space] <-> Decanoate (n-C10:0) [periplasm] | several | - | - | -
DCMPtex: DCMP transport via diffusion (extracellular to periplasm) | DCMP [extracellular space] <-> DCMP [periplasm] | several | - | - | -
DGMPtex: DGMP transport via diffusion (extracellular to periplasm) | DGMP [extracellular space] <-> DGMP [periplasm] | several | - | - | -
DGSNtex: Deoxyguanosine transport via diffusion (extracellular to periplasm) | Deoxyguanosine [extracellular space] <-> Deoxyguanosine [periplasm] | several | - | - | -
D_LACtex: D-lactate transport via diffusion (extracellular to periplasm) | D-Lactate [extracellular space] <-> D-Lactate [periplasm] | several | - | - | -
DTMPtex: DTMP transport via diffusion (extracellular to periplasm) | DTMP [extracellular space] <-> DTMP [periplasm] | several | - | - | -
FE2tex: Iron (II) transport via diffusion (extracellular to periplasm) | Fe2+ [extracellular space] <-> Fe2+ [periplasm] | several | - | - | -
FRUtex: D-fructose transport via diffusion (extracellular to periplasm) | D-Fructose [extracellular space] <-> D-Fructose [periplasm] | several | - | - | -
FUMtex: Fumarate transport via diffusion (extracellular to periplasm) | Fumarate [extracellular space] <-> Fumarate [periplasm] | several | - | - | -
GLYC3Ptex: Glycerol-3-phosphate transport via diffusion (extracellular to periplasm) | Glycerol 3-phosphate [extracellular space] <-> Glycerol 3-phosphate [periplasm] | several | - | - | -
GMPtex: GMP transport via diffusion (extracellular to periplasm) | GMP [extracellular space] <-> GMP [periplasm] | several | - | - | -
H2Otex: H2O transport via diffusion (extracellular to periplasm) | H2O [extracellular space] <-> H2O [periplasm] | several | - | none (spontaneous) | -
HIStex: L-histidine transport via diffusion (extracellular to periplasm) | L-Histidine [extracellular space] <-> L-Histidine [periplasm] | several | - | - | -
IDONtex: L-idonate transport via diffusion (extracellular to periplasm) | L-Idonate [extracellular space] <-> L-Idonate [periplasm] | several | - | - | -
IMPtex: IMP transport via diffusion (extracellular to periplasm) | IMP [extracellular space] <-> IMP [periplasm] | several | - | - | -
INSTtex: Inositol transport via diffusion (extracellular to periplasm) | Myo-Inositol [extracellular space] <-> Myo-Inositol [periplasm] | several | - | - | -
L_LACtex: L-lactate transport via diffusion (extracellular to periplasm) | L-Lactate [extracellular space] <-> L-Lactate [periplasm] | several | - | - | -
MALDtex: D-Malate transport via diffusion (extracellular to periplasm) | D-Malate [extracellular space] <-> D-Malate [periplasm] | several | - | - | -
MALtex: Malate transport via diffusion (extracellular to periplasm) | L-Malate [extracellular space] <-> L-Malate [periplasm] | several | - | - | -
NH4tex: Ammonia transport via diffusion (extracellular to periplasm) | Ammonium [extracellular space] <-> Ammonium [periplasm] | several | - | none (spontaneous) | -
NO3tex: Nitrate transport via diffusion (extracellular to periplasm) | Nitrate [extracellular space] <-> Nitrate [periplasm] | several | - | - | -
OAAtex: Oxaloacetate transport via diffusion extracellular to periplasm | Oxaloacetate [extracellular space] <-> Oxaloacetate [periplasm] | several | 5.3.2.2 | - | -
OCTAtex: Octanoate transport via diffusion (extracellular to periplasm) | Octanoate (n-C8:0) [extracellular space] <-> Octanoate (n-C8:0) [periplasm] | several | - | - | -
OROTtex: Orotate transport via diffusion (extracellular to periplasm) | Orotate [extracellular space] <-> Orotate [periplasm] | several | - | - | -
PROGLYtex: L-Prolinylglycine transport via diffusion (extracellular to periplasm) | L-Prolinylglycine [extracellular space] <-> L-Prolinylglycine [periplasm] | several | - | - | -
PROtex: L-proline transport via diffusion (extracellular to periplasm) | L-Proline [extracellular space] <-> L-Proline [periplasm] | several | - | - | -
PTRCtex: Putrescine transport via diffusion (extracellular to periplasm) | Putrescine [extracellular space] <-> Putrescine [periplasm] | several | - | - | -
QUIN2tex: Quinate transport via diffusion (extracellular to periplasm) | Quinate [extracellular space] <-> Quinate [periplasm] | several | - | - | -
RAFFtex: Raffinose transport transport via diffusion extracellular to periplasm | Raffinose [extracellular space] <-> Raffinose [periplasm] | several | - | WP_084433948.1 | -
RIBtex: Ribose transport via diffusion (extracellular to periplasm) | D-Ribose [extracellular space] <-> D-Ribose [periplasm] | several | - | - | -
SALCNtex: Salicin transport transport via diffusion extracellular to periplasm | Salicin [extracellular space] <-> Salicin [periplasm] | several | - | WP_084433948.1 | -
SKMtex: Shikimate transport via diffusion (extracellular to periplasm) | Shikimate [extracellular space] <-> Shikimate [periplasm] | several | - | - | -
TARTRDtex: D-tartrate transport via diffusion (extracellular to periplasm) | D-tartrate [extracellular space] <-> D-tartrate [periplasm] | several | - | - | -
THMDtex: Thymidine transport via diffusion (extracellular to periplasm) | Thymidine [extracellular space] <-> Thymidine [periplasm] | several | - | - | -
UMPtex: UMP transport via diffusion (extracellular to periplasm) | UMP [extracellular space] <-> UMP [periplasm] | several | - | - | -
URAtex: Uracil transport via diffusion (extracellular to periplasm) | Uracil [extracellular space] <-> Uracil [periplasm] | several | - | - | -
XMPtex: XMP transport via diffusion (extracellular to periplasm) | Xanthosine 5'-phosphate [extracellular space] <-> Xanthosine 5'-phosphate [periplasm] | several | - | - | -